Biotin biosynthesis in Methanothermobacter defluvii

Class: Cofactor biosynthesis. Proteins placed by automatic annotation (unreviewed entries).

Other members. Genes: C7452_0237 (A0A371NEA6)
